Carnitine biosynthesis in Nicator chloris

Class: Amine and polyamine biosynthesis. Proteins placed by automatic annotation (unreviewed entries).

Member: trimethyllysine dioxygenase (EC 1.14.11.8). Genes: Tmlhe (NICCHL_R03476, A0A852I257)
  N(6),N(6),N(6)-trimethyl-L-lysine + 2-oxoglutarate + O2 = (3S)-3-hydroxy-N(6),N(6),N(6)-trimethyl-L-lysine + succinate + CO2 [RHEA:14181]
Member: gamma-butyrobetaine dioxygenase (EC 1.14.11.1). Genes: Bbox1 (NICCHL_R05218, A0A852HRS1)
  4-(trimethylamino)butanoate + 2-oxoglutarate + O2 = carnitine + succinate + CO2 [RHEA:24028]
